Ethanolamine degradation in Actinomycetospora cinnamomea

Class: Amine and polyamine degradation. Proteins placed by automatic annotation (unreviewed entries).

Member: ethanolamine ammonia-lyase (EC 4.3.1.7). Genes: eutC (C8D89_103199, A0A2U1FI64), eutB (C8D89_103200, A0A2U1FIQ9)
  ethanolamine = acetaldehyde + NH4(+) [RHEA:15313]
